Organism: Mus musculus (translated from human by orthology)
Evidence: text mining, prediction, high-throughput screens or automatic expansion of pathway diagrams; not curated as such by hand

Text-mined or predicted regulation:
1. Transcription factors without a cited paper, each regulates transcription of [this gene product]: Cebpa, Ctcf, Egr1, Ets1, Fos, Hnf4a, Mitf, Sox2, Stat1, Znf263 [PAZAR, DoRothEA confidence D]; Zc3h8 [ReMap, DoRothEA confidence D]

Target: Rasd2
Identifier: P63032
Protein name: GTP-binding protein Rhes